Organism: Carpinus fangiana
Source: MapMan bin assignment (PLAZA 5.0)

Genes assigned to this bin (2):
- Cfa015697
- Cfa024911

MapMan bin: Cellular respiration > tricarboxylic acid cycle > 2-oxoglutarate dehydrogenase complex > dihydrolipoamide dehydrogenase component E3
Identifier: 2.3.4.3
Parent bin: Cellular respiration > tricarboxylic acid cycle > 2-oxoglutarate dehydrogenase complex
